Pathway: Pantothenate and CoA biosynthesis - Mycoplasma miroungirhinis
KEGG pathway mmio00770
Organism: Mycoplasma miroungirhinis (Prokaryotes > Bacteria > Mycoplasmatota > Mycoplasma)
Projected from a reference pathway through KEGG orthologs, so not all of it need apply to this organism.
Only part of this genome's gene assignments is listed here.
Class: Metabolism > Metabolism of cofactors and vitamins

Reactions
* Dephospho-CoA => CoA. ATP + Dephospho-CoA <=> ADP + CoA (R00130, EC 2.7.1.24). Catalysed by dephospho-CoA kinase: coaE (HLA92_01340).
